Glycerol degradation via glycerol kinase pathway in Andreesenella acetica

Class: Polyol metabolism. Proteins placed by automatic annotation (unreviewed entries).

Sub-pathway: sn-glycerol 3-phosphate from glycerol
Step 1 of 1: glycerol kinase (EC 2.7.1.30). Genes: glpK (CACET_c12820, A0A0D8ICI7)
  glycerol + ATP = sn-glycerol 3-phosphate + ADP + H(+) [RHEA:21644]
